Regulon: Vang01g16330 targets
Species: Vigna angularis
Database: PlantRegMap
Method: promoter scan with the factor's binding motif, no further support

Genes with the motif in their promoter (446):
Vang0002ss00480, Vang0004ss00030, Vang0004ss00510, Vang0004ss01170, Vang0005s00420, Vang0010ss00050, Vang0010ss01370, Vang0010ss02250, Vang0010ss02520, Vang0010ss03270, Vang0011ss00140, Vang0013ss00320, Vang0013ss00610, Vang0013ss00840, Vang0016ss00250, Vang0017s00690, Vang0021ss00200, Vang0021ss00310, Vang0021ss01150, Vang0021ss01390, Vang0021ss01420, Vang0021ss02330, Vang0022ss00110, Vang0022ss00690, Vang0022ss00920,
Vang0022ss01020, Vang0022ss01100, Vang0022ss01120, Vang0022ss01540, Vang0022ss01650, Vang0022ss01860, Vang0022ss02010, Vang0022ss02560, Vang0022ss04060, Vang0022ss04270, Vang0022ss04490, Vang0022ss04570, Vang0026ss00590, Vang0027ss00140, Vang0027ss00690, Vang0029ss00260, Vang0029ss00580, Vang0032ss00220, Vang0032ss00490, Vang0032ss00500, Vang0032ss00540, Vang0032ss00640, Vang0032ss02100, Vang0032ss02190, Vang0033ss00690,
Vang0033ss01170, Vang0033ss01300, Vang0033ss01390, Vang0038s00690, Vang0039ss00050, Vang0039ss00080, Vang0039ss00230, Vang0039ss00360, Vang0039ss01600, Vang0039ss01670, Vang0041s00450, Vang0041ss00580, Vang0045ss00700, Vang0045ss01290, Vang0045ss01460, Vang0057ss00770, Vang0057ss00970, Vang0058ss00850, Vang0062ss00070, Vang0062ss00260, Vang0063ss00300, Vang0063ss00500, Vang0063ss01100, Vang0063ss01130, Vang0064ss00370,
Vang0065s00520, Vang0066ss00050, Vang0070s00180, Vang0070s00320, Vang0071ss00150, Vang0071ss00340, Vang0071ss01010, Vang0076s00550, Vang0082s00150, Vang0082s00260, Vang0084s00030, Vang0084s00220, Vang0087s00040, Vang0110s00160, Vang0112s00350, Vang0121s00660, Vang0126s00340, Vang0134s00410, Vang0155s00290, Vang0159s00150, Vang0162s00250, Vang0162s00300, Vang0162s00320, Vang0164s00380, Vang0171s00210,
Vang0172s00620, Vang0174s00110, Vang0174s00300, Vang0175s00050, Vang0176s00250, Vang0176s00370, Vang0182s00500, Vang0184s00150, Vang0184s00400, Vang0196s00100, Vang0197s00130, Vang01g00030, Vang01g01790, Vang01g02050, Vang01g02110, Vang01g03360, Vang01g04530, Vang01g04670, Vang01g05210, Vang01g05750, Vang01g05950, Vang01g06150, Vang01g07640, Vang01g08120, Vang01g10620,
Vang01g10760, Vang01g11350, Vang01g11430, Vang01g11730, Vang01g11990, Vang01g13070, Vang01g14520, Vang01g15030, Vang01g15170, Vang01g15460, Vang01g16650, Vang01g16750, Vang01g17700, Vang01g17960, Vang01g18850, Vang0200s00010, Vang0200s00140, Vang0200s00380, Vang0204s00330, Vang0228s00280, Vang0248s00240, Vang0254s00170, Vang0256s00270, Vang0259s00010, Vang0268s00370,
Vang0268s00460, Vang0272s00060, Vang0272s00150, Vang0272s00160, Vang0272s00170, Vang0291s00110, Vang0295s00070, Vang0295s00180, Vang02g00130, Vang02g00710, Vang02g01630, Vang02g01790, Vang02g02580, Vang02g02710, Vang02g02920, Vang02g03270, Vang02g03980, Vang02g04470, Vang02g04850, Vang02g06590, Vang02g07680, Vang02g07720, Vang02g10010, Vang02g10470, Vang02g11790,
Vang02g11870, Vang02g11880, Vang02g13200, Vang02g13310, Vang02g13470, Vang02g13880, Vang02g14020, Vang02g14060, Vang02g15540, Vang0309s00040, Vang0326s00040, Vang0335s00110, Vang0340s00060, Vang0361s00210, Vang0363s00070, Vang0367s00050, Vang0367s00060, Vang0372s00180, Vang0374s00120, Vang0376s00080, Vang0387s00020, Vang0393s00060, Vang03g00320, Vang03g00370, Vang03g00380,
Vang03g00470, Vang03g02880, Vang03g03310, Vang03g03320, Vang03g03670, Vang03g05320, Vang03g06480, Vang03g06790, Vang03g06880, Vang03g08830, Vang03g10000, Vang03g11390, Vang03g11830, Vang03g11910, Vang03g12910, Vang03g16280, Vang03g17710, Vang03g17940, Vang0404s00150, Vang0407s00010, Vang0410s00080, Vang0439s00070, Vang0450s00090, Vang0453s00130, Vang0472s00050,
Vang0472s00070, Vang0478s00030, Vang04g00120, Vang04g00810, Vang04g00860, Vang04g02090, Vang04g02450, Vang04g02490, Vang04g02720, Vang04g02790, Vang04g02890, Vang04g02950, Vang04g05160, Vang04g06230, Vang04g06520, Vang04g06540, Vang04g07000, Vang04g07330, Vang04g07700, Vang04g09050, Vang04g09530, Vang04g10290, Vang04g10300, Vang04g10320, Vang04g10440,
Vang04g11350, Vang04g11440, Vang04g11800, Vang04g11860, Vang04g12000, Vang04g12060, Vang04g12140, Vang04g12340, Vang04g12700, Vang04g12750, Vang04g12980, Vang04g13330, Vang04g13920, Vang04g13950, Vang04g15730, Vang04g16220, Vang04g16270, Vang0506s00040, Vang0524s00050, Vang0535s00050, Vang0549s00060, Vang0550s00040, Vang0554s00020, Vang0568s00020, Vang0577s00020,
Vang0589s00040, Vang0589s00050, Vang0597s00070, Vang0599s00030, Vang05g00470, Vang05g00830, Vang05g00980, Vang05g02370, Vang05g02540, Vang05g03780, Vang05g03940, Vang05g06110, Vang05g06490, Vang05g06960, Vang05g08080, Vang05g08480, Vang05g08600, Vang05g09680, Vang0607s00030, Vang0612s00040, Vang0618s00010, Vang0674s00040, Vang0678s00040, Vang06g00050, Vang06g00180,
Vang06g01840, Vang06g02270, Vang06g02880, Vang06g03310, Vang06g03940, Vang06g04590, Vang06g04760, Vang06g05430, Vang06g05470, Vang06g06170, Vang06g07390, Vang06g08440, Vang06g10470, Vang06g10530, Vang06g12790, Vang06g12960, Vang06g14210, Vang06g16570, Vang06g17060, Vang06g18730, Vang06g19690, Vang06g19760, Vang06g19930, Vang06g19970, Vang06g20030,
Vang06g20100, Vang06g21590, Vang06g21770, Vang06g22870, Vang06g23290, Vang06g23720, Vang06g24860, Vang06g24940, Vang06g25730, Vang06g26000, Vang0702s00040, Vang0713s00060, Vang0721s00020, Vang0727s00010, Vang0730s00040, Vang07g00470, Vang07g00500, Vang07g00560, Vang07g00720, Vang07g01690, Vang07g02400, Vang07g02860, Vang07g03440, Vang07g04030, Vang07g04430,
Vang07g04750, Vang07g04950, Vang07g04980, Vang07g06580, Vang07g06610, Vang07g06780, Vang0801s00010, Vang0813s00030, Vang0822s00020, Vang08g00260, Vang08g00480, Vang08g00700, Vang08g00730, Vang08g01040, Vang08g01990, Vang08g02450, Vang08g02740, Vang08g02950, Vang08g03340, Vang08g04000, Vang08g05340, Vang08g06500, Vang08g06550, Vang08g06830, Vang0902s00010,
Vang0914s00020, Vang0945s00010, Vang0984s00020, Vang0997s00020, Vang09g00370, Vang09g01220, Vang09g01750, Vang09g02810, Vang09g04010, Vang09g04400, Vang09g04810, Vang09g04870, Vang09g06250, Vang09g06560, Vang09g06740, Vang09g06910, Vang09g07290, Vang09g08930, Vang1074s00020, Vang10g00130, Vang10g00480, Vang10g00590, Vang10g01500, Vang10g02840, Vang10g03270,
Vang10g04160, Vang10g04690, Vang10g05630, Vang10g06270, Vang10g06470, Vang1148s00010, Vang1173s00010, Vang11g00300, Vang11g00340, Vang11g00700, Vang11g01460, Vang11g03000, Vang11g03120, Vang11g03310, Vang11g03910, Vang11g05680, Vang11g05860, Vang11g05950, Vang11g07470, Vang11g07910, Vang11g07980, Vang11g08180, Vang11g08330, Vang11g09670, Vang11g09870,
Vang11g10850, Vang11g11430, Vang11g12290, Vang11g12310, Vang11g12650, Vang11g12890, Vang11g13680, Vang11g13780, Vang11g14300, Vang11g15190, Vang11g16510, Vang11g16710, Vang11g16810, Vang11g17000, Vang11g17560, Vang11g17970, Vang1302s00010, Vang1427s00010, Vang1468s00010, Vang1851s00010, Vang2079s00010
